IMP biosynthesis via salvage pathway in Liquorilactobacillus mali KCTC 3596 = DSM 20444

Class: Purine metabolism. Proteins placed by automatic annotation (unreviewed entries).

Sub-pathway: IMP from hypoxanthine
Step 1 of 1: hypoxanthine phosphoribosyltransferase (EC 2.4.2.8). Genes: FD00_GL001726 (J1F5T2)
  IMP + diphosphate = hypoxanthine + 5-phospho-alpha-D-ribose 1-diphosphate [RHEA:17973]
  GMP + diphosphate = guanine + 5-phospho-alpha-D-ribose 1-diphosphate [RHEA:25424]
